Organism: Poriferisphaera corsica. Proteins placed by automatic annotation (unreviewed entries).

Sub-pathway: UMP from uracil
Step 1 of 1: uracil phosphoribosyltransferase (EC 2.4.2.9). Genes: upp (KS4_17670, A0A517YU12)
  UMP + diphosphate = 5-phospho-alpha-D-ribose 1-diphosphate + uracil [RHEA:13017]

Pathway: UMP biosynthesis via salvage pathway (pyrimidine metabolism) in Poriferisphaera corsica.
